# Cellular respiration > oxidative phosphorylation > cytochrome c oxidase complex > accessory assembly components > component COX19

Organism: Selaginella moellendorffii
Source: MapMan bin assignment (PLAZA 5.0)

Genes assigned to this bin (1):
- SMO271G0187

Identifier: 2.4.5.2.7
Parent bin: Cellular respiration > oxidative phosphorylation > cytochrome c oxidase complex > accessory assembly components
